Organism: Arabidopsis thaliana
Source: MapMan bin assignment (PLAZA 5.0)

Fatty CoA reductase (4):
FAR1, FAR5, FAR7, CER4

Wax ester synthase diacylglycerol acyltransferase (10):
AT3G49210, AT2G38995, AT3G49190, AT5G16350, AT1G72110, AT3G49200, AT5G53380, FOP1, AT2G43255, WSD1

MapMan bin: Cell wall organisation > cutin and suberin > cuticular lipid formation > acyl-reduction pathway
Identifier: 21.9.1.6
Parent bin: Cell wall organisation > cutin and suberin > cuticular lipid formation
Child terms with annotated genes: Cell wall organisation > cutin and suberin > cuticular lipid formation > acyl-reduction pathway > fatty acyl CoA reductase (4); Cell wall organisation > cutin and suberin > cuticular lipid formation > acyl-reduction pathway > wax ester synthase and diacylglycerol acyltransferase (10)
